Organism: Triticum aestivum
Source: PlantRegMap (part 2 of 2)

Genes with the motif in their promoter, continued:
Traes_3AS_589C85FBF, Traes_3AS_5B9103A11, Traes_3AS_60683CC66, Traes_3AS_6678A7D6F, Traes_3AS_6F27CBC5A, Traes_3AS_73BA34B1D, Traes_3AS_85EDF1E0D, Traes_3AS_94E56D120, Traes_3AS_A964D5D50, Traes_3AS_AC1FF5A12, Traes_3AS_B93C52905, Traes_3AS_C0CAE774A, Traes_3AS_C515B1BA8, Traes_3AS_E0768C642, Traes_3AS_E7AE13ECD, Traes_3AS_EC3C60CE1, Traes_3B_048485CD9, Traes_3B_189FA2C94, Traes_3B_3B9A1D360, Traes_3B_4B4A602D9, Traes_3B_5DD9C1BE5, Traes_3B_7E4376871, Traes_3B_7F09CF319, Traes_3B_8CFC7422F, Traes_3B_8CFC7422F1,
Traes_3B_D98CC61BB, Traes_3DL_06EC4AADA, Traes_3DL_0BA8117FE, Traes_3DL_2391180B3, Traes_3DL_2FC67209E, Traes_3DL_3116A216D, Traes_3DL_365F92C64, Traes_3DL_49FD1D04E, Traes_3DL_4F7C54E52, Traes_3DL_533592F08, Traes_3DL_5AF8713A6, Traes_3DL_5DF1652B2, Traes_3DL_7D8E5D381, Traes_3DL_825E283C9, Traes_3DL_861C000AE, Traes_3DL_8AAFB7B06, Traes_3DL_8F886BC2B, Traes_3DL_94E56D120, Traes_3DL_958D1FEB8, Traes_3DL_A1A6BCF2E, Traes_3DL_B169475E8, Traes_3DL_B1D9C4924, Traes_3DL_B2F9ED88B, Traes_3DL_B7D1D4F81, Traes_3DL_C1FD5EB05,
Traes_3DL_C55F64D1C, Traes_3DL_CD3D6C882, Traes_3DL_D974C29D0, Traes_3DL_ECEEEEC0D, Traes_3DL_FC4D5F8FF, Traes_3DS_024168739, Traes_3DS_0A1F1EDD5, Traes_3DS_2EA183FC3, Traes_3DS_3088E9BDE, Traes_3DS_343A3FF6A, Traes_3DS_392B46B5F, Traes_3DS_3969A21BE, Traes_3DS_3BB012DAA, Traes_3DS_3D031774D, Traes_3DS_48E2A80E1, Traes_3DS_7CCB5ECD2, Traes_3DS_8B3032899, Traes_3DS_9C9E4D8E3, Traes_3DS_A121DBF39, Traes_3DS_C4625EBCE, Traes_3DS_C64946054, Traes_3DS_CF5AA1973, Traes_3DS_D1031AFC6, Traes_3DS_E86699D80, Traes_3DS_F419EEB6B,
Traes_3DS_F5D23D253, Traes_3DS_FC4D5F8FF, Traes_3DS_FC65F1012, Traes_4AL_0021A0CA6, Traes_4AL_08650B7FC, Traes_4AL_127B0527D, Traes_4AL_15DC4CABA, Traes_4AL_1796AD49F, Traes_4AL_1822D43A9, Traes_4AL_199EE1839, Traes_4AL_1D564CFC3, Traes_4AL_2AD481DA7, Traes_4AL_36C39569A, Traes_4AL_3AE0F6921, Traes_4AL_3D2FDD95F, Traes_4AL_3E766F63E, Traes_4AL_4CF8C4AD2, Traes_4AL_510245D571, Traes_4AL_5AC007983, Traes_4AL_648D35640, Traes_4AL_6BCC55248, Traes_4AL_6E5707221, Traes_4AL_760B62367, Traes_4AL_7A841CAD2, Traes_4AL_7EFEEF7C9,
Traes_4AL_849E2DC85, Traes_4AL_86D275747, Traes_4AL_8BA51BBE8, Traes_4AL_94E56D120, Traes_4AL_98292C699, Traes_4AL_9FA155B6B, Traes_4AL_9FC6CA3EF, Traes_4AL_A4FE91330, Traes_4AL_B78F34876, Traes_4AL_B79EFF920, Traes_4AL_B8408FF5D, Traes_4AL_B94FB1FBA, Traes_4AL_BA23E98CB, Traes_4AL_C0B97DCCB, Traes_4AL_C77F4AD2A, Traes_4AL_D34690DFF, Traes_4AL_D8CCE0D2E, Traes_4AL_DBE844EAA, Traes_4AL_E32EA107B, Traes_4AL_EBFE0B287, Traes_4AL_EFF299FCF, Traes_4AL_F61A12118, Traes_4AL_FC25B73CC, Traes_4AL_FC4D5F8FF, Traes_4AL_FC8242D091,
Traes_4AL_FD29FB002, Traes_4AS_0037821FD, Traes_4AS_1796AD49F, Traes_4AS_198CA1E95, Traes_4AS_1B37C295A, Traes_4AS_2A6E14AAE, Traes_4AS_4326912A4, Traes_4AS_53B185E1A, Traes_4AS_53D5BBB68, Traes_4AS_5E8921B35, Traes_4AS_72AA3B278, Traes_4AS_73658DB91, Traes_4AS_7C350C88F, Traes_4AS_8407C90D81, Traes_4AS_88E79D90C, Traes_4AS_88E79D90C1, Traes_4AS_88E79D90C2, Traes_4AS_88E79D90C3, Traes_4AS_88E79D90C4, Traes_4AS_88E79D90C5, Traes_4AS_88E79D90C6, Traes_4AS_88E79D90C7, Traes_4AS_94E56D120, Traes_4AS_95C493717, Traes_4AS_B38071FC1,
Traes_4AS_B8D420074, Traes_4AS_C7091C4ED, Traes_4AS_DE45C79E5, Traes_4AS_EDC478940, Traes_4BL_011308A76, Traes_4BL_09F303BBB, Traes_4BL_111461502, Traes_4BL_16DED0A60, Traes_4BL_225D35079, Traes_4BL_251BFBC07, Traes_4BL_28CEF77A9, Traes_4BL_49AA905EA, Traes_4BL_69F8ADBEC, Traes_4BL_6C9784114, Traes_4BL_6F94B70B9, Traes_4BL_73A9D9B09, Traes_4BL_874C6581C, Traes_4BL_887A90A24, Traes_4BL_8FCA8CED0, Traes_4BL_8FFDB76FB, Traes_4BL_94E56D120, Traes_4BL_9BA734F55, Traes_4BL_AAC8ADF70, Traes_4BL_AC828CAFE, Traes_4BL_AC828CAFE1,
Traes_4BL_BED8EA76D, Traes_4BL_C7CB261F9, Traes_4BL_D3F4F7AB8, Traes_4BL_D798484B0, Traes_4BL_D9FF35BD4, Traes_4BL_EC97B7C69, Traes_4BL_FC4D5F8FF, Traes_4BS_105DAA77B, Traes_4BS_16DED0A60, Traes_4BS_189002AB8, Traes_4BS_2141FAE19, Traes_4BS_2767E4D9C, Traes_4BS_294C55BC4, Traes_4BS_3F6DD85AD, Traes_4BS_47FEE48BF1, Traes_4BS_4AD56C4F8, Traes_4BS_5D003F350, Traes_4BS_838CF6BD4, Traes_4BS_83A556A42, Traes_4BS_83E34FE47, Traes_4BS_88E79D90C, Traes_4BS_900BC5B05, Traes_4BS_915D484FE, Traes_4BS_A1A318A6A, Traes_4BS_B0275259F,
Traes_4BS_C06E93A05, Traes_4BS_C1CBC7EA3, Traes_4BS_C374C01C2, Traes_4BS_D1B29E65C, Traes_4BS_D21993D67, Traes_4BS_F297951A4, Traes_4BS_FF3F5B3C51, Traes_4DL_06F8A6090, Traes_4DL_093A40CAD, Traes_4DL_1120E8821, Traes_4DL_1AD8A0318, Traes_4DL_328B569C0, Traes_4DL_3BEA40EE1, Traes_4DL_40DA73F99, Traes_4DL_541814EAE, Traes_4DL_6CBA19E86, Traes_4DL_7EFA8EEB1, Traes_4DL_87FED067A, Traes_4DL_8A7ED374C, Traes_4DL_8B3A637CF, Traes_4DL_8F22049B6, Traes_4DL_936E773F5, Traes_4DL_94E56D120, Traes_4DL_9A4FBF325, Traes_4DL_9F1D382C6,
Traes_4DL_A54720D73, Traes_4DL_A6EB59368, Traes_4DL_A80B33149, Traes_4DL_B44A73782, Traes_4DL_BAA3F5089, Traes_4DL_C5DE1CCFB, Traes_4DL_C8EF48EC3, Traes_4DL_CA7408586, Traes_4DL_F0390930B, Traes_4DL_FC1B0C17A, Traes_4DL_FFFE5E2F5, Traes_4DS_03ABB2A80, Traes_4DS_0856C9F23, Traes_4DS_08D73885C, Traes_4DS_142BBED77, Traes_4DS_219A556CC, Traes_4DS_24A6D1545, Traes_4DS_33E9FD169, Traes_4DS_433A1A466, Traes_4DS_486CF7DF0, Traes_4DS_49A15F9E1, Traes_4DS_629A81647, Traes_4DS_667E59551, Traes_4DS_6699B8A1F, Traes_4DS_775EBB139,
Traes_4DS_79691C232, Traes_4DS_850CC2D39, Traes_4DS_9007098D6, Traes_4DS_937F0A44D, Traes_4DS_94E56D120, Traes_4DS_996D6E462, Traes_4DS_A800BBB3B, Traes_4DS_AFE4F1440, Traes_4DS_C23D438CE, Traes_4DS_E118A77DD, Traes_4DS_EB49C5DB1, Traes_4DS_F2C12DDE1, Traes_4DS_FC4D5F8FF, Traes_5AL_025B36CD0, Traes_5AL_032B9CC1C, Traes_5AL_0909C91BE, Traes_5AL_140D4BD4A, Traes_5AL_15BAC1F6B, Traes_5AL_1C01224F9, Traes_5AL_24645F6AC, Traes_5AL_2A7B1750B, Traes_5AL_2A8D06987, Traes_5AL_33F0FB676, Traes_5AL_41B98AAEF, Traes_5AL_45BEDB1DF,
Traes_5AL_4F1B2EB5D, Traes_5AL_5BA099154, Traes_5AL_5D2E34DC4, Traes_5AL_603349FFC, Traes_5AL_8BF894427, Traes_5AL_8E24E1E2E, Traes_5AL_91132361F, Traes_5AL_94E56D120, Traes_5AL_94E56D1201, Traes_5AL_98439244C, Traes_5AL_998303D1A, Traes_5AL_A7326C4FD, Traes_5AL_AC299D3FF, Traes_5AL_B5B1E46AF, Traes_5AL_BCA187DFF, Traes_5AL_C7B3FBC7D, Traes_5AL_C852E5035, Traes_5AL_D05BE87FD, Traes_5AL_D2E86FD02, Traes_5AL_E32D685B5, Traes_5AL_E8D6A2C3A, Traes_5AL_EB9DABB3D, Traes_5AL_F027D8A12, Traes_5AL_F7F4993E8, Traes_5AL_F80B422BA,
Traes_5AS_1098CE9FE, Traes_5AS_11AF48CDC, Traes_5AS_271BC252B, Traes_5AS_28CDF8B6F, Traes_5AS_59959F60C, Traes_5AS_73B14A3CC, Traes_5AS_94E56D120, Traes_5AS_A862D7620, Traes_5AS_A97545593, Traes_5AS_C7A2BE5AD, Traes_5AS_FC4D5F8FF, Traes_5AS_FFD2F60A3, Traes_5BL_00F92EE5C, Traes_5BL_014EC616D, Traes_5BL_076531EDE, Traes_5BL_0D3F2CF69, Traes_5BL_129A14615, Traes_5BL_1D749380B, Traes_5BL_1F4D63F12, Traes_5BL_22E7BE2C3, Traes_5BL_24E91327E, Traes_5BL_25F079DC2, Traes_5BL_2ADC3939B, Traes_5BL_2BBD58AA9, Traes_5BL_2C05FF6B8,
Traes_5BL_3619A8360, Traes_5BL_3751B3EED, Traes_5BL_3892C17DC, Traes_5BL_38E3B3A8C, Traes_5BL_393E0428D, Traes_5BL_397FF2DD9, Traes_5BL_397FF2DD91, Traes_5BL_411EF97B9, Traes_5BL_46DD9A9FB, Traes_5BL_479A5DFA0, Traes_5BL_4AB318AA4, Traes_5BL_4BD0ED173, Traes_5BL_4C6D90DDC, Traes_5BL_4CC77D453, Traes_5BL_4D4B8A841, Traes_5BL_53F131192, Traes_5BL_5532FFF54, Traes_5BL_583367DC9, Traes_5BL_5AAE9B98B, Traes_5BL_650AEB81E2, Traes_5BL_6CEDB18D3, Traes_5BL_72D1B5A08, Traes_5BL_7A1C15D5D, Traes_5BL_83D484C97, Traes_5BL_878A755A5,
Traes_5BL_88E79D90C, Traes_5BL_914F9D378, Traes_5BL_922358DB7, Traes_5BL_9282A3E81, Traes_5BL_9748993EC1, Traes_5BL_98FFAAB7F1, Traes_5BL_9CABA726F, Traes_5BL_A70B27C23, Traes_5BL_A8D1D2178, Traes_5BL_B0F680C06, Traes_5BL_B47117D0F, Traes_5BL_B50AAABF2, Traes_5BL_B819915EB, Traes_5BL_BA392DAC6, Traes_5BL_C152AE1EA, Traes_5BL_C3FDCBE71, Traes_5BL_C42879463, Traes_5BL_CDC16D5AA, Traes_5BL_D0B8B1422, Traes_5BL_D3ACCE93B, Traes_5BL_D6543DA63, Traes_5BL_D9FB48F8C, Traes_5BL_DB951F47A, Traes_5BL_DCFF5D65F, Traes_5BL_E30DA0076,
Traes_5BL_E8E506F82, Traes_5BL_EB4019204, Traes_5BL_EF4C578F2, Traes_5BL_F0FC14B2A, Traes_5BL_F33329ED3, Traes_5BL_F6D608CFA, Traes_5BS_0124BE045, Traes_5BS_060785740, Traes_5BS_280DD47B9, Traes_5BS_2DB94D0A6, Traes_5BS_56822FC9B, Traes_5BS_5E1A81C3F, Traes_5BS_8A188BC5A, Traes_5BS_D1BA3D7D3, Traes_5BS_DF2486215, Traes_5BS_E21A1619B, Traes_5BS_E37720036, Traes_5BS_EF6774FAC, Traes_5BS_F78EF3C39, Traes_5DL_046E2DC87, Traes_5DL_0CD05DCCD, Traes_5DL_160DE1CF7, Traes_5DL_176D71CC5, Traes_5DL_1ACABB818, Traes_5DL_1E264D6B4,
Traes_5DL_1EA09981B, Traes_5DL_3560C7B3C, Traes_5DL_371DD7A39, Traes_5DL_3A1F8C38E, Traes_5DL_3C2745F0E, Traes_5DL_4622C3325, Traes_5DL_465CF9408, Traes_5DL_4831C18DC, Traes_5DL_49336C6D0, Traes_5DL_4C22CB085, Traes_5DL_4D8D5ACA5, Traes_5DL_50BA3A036, Traes_5DL_5793710EC, Traes_5DL_588C36E4D, Traes_5DL_5985E374F, Traes_5DL_5C618315E, Traes_5DL_5D984B791, Traes_5DL_5FF44085D, Traes_5DL_62B6773BC, Traes_5DL_664021A48, Traes_5DL_6909BF32B, Traes_5DL_6C92F272F, Traes_5DL_6D98013E7, Traes_5DL_6DB11A63C, Traes_5DL_712360E45,
Traes_5DL_721AB0471, Traes_5DL_783932108, Traes_5DL_7902F751D, Traes_5DL_7AF6CC2F7, Traes_5DL_84B58D2FF, Traes_5DL_85A376F73, Traes_5DL_88E79D90C, Traes_5DL_8D3243357, Traes_5DL_91E973D76, Traes_5DL_94E56D120, Traes_5DL_9BA15A970, Traes_5DL_A3829280B, Traes_5DL_A413B0834, Traes_5DL_A4D36A69C, Traes_5DL_A6EECBC04, Traes_5DL_AF7926CAF, Traes_5DL_B16B32A19, Traes_5DL_B1C38ABE0, Traes_5DL_B8E1BC03B, Traes_5DL_BE544F15F, Traes_5DL_C1171E579, Traes_5DL_C498CD5E6, Traes_5DL_C85A9E355, Traes_5DL_C997FC7EF, Traes_5DL_CDCC4192F,
Traes_5DL_CED73A333, Traes_5DL_D0AFCEB32, Traes_5DL_D2B6DDD83, Traes_5DL_D4B47443B, Traes_5DL_D6D1CAED8, Traes_5DL_E34967923, Traes_5DL_E5A482675, Traes_5DL_ED8D090CE, Traes_5DL_EFC12FB09, Traes_5DL_F293FBD851, Traes_5DL_F5D7767BB, Traes_5DL_FBC023215, Traes_5DL_FC4D5F8FF, Traes_5DL_FCB8BFE07, Traes_5DS_75533A225, Traes_5DS_775F770D9, Traes_5DS_8441D575B, Traes_5DS_88E79D90C, Traes_5DS_8C81EDC02, Traes_5DS_8FE90C496, Traes_5DS_A37C42B50, Traes_5DS_A37C42B501, Traes_5DS_B0DDBA4D6, Traes_5DS_BF6C4095F, Traes_5DS_BFE49252D1,
Traes_5DS_D165422B3, Traes_5DS_D65134C50, Traes_5DS_D7D56AC11, Traes_5DS_DBCD62DF1, Traes_5DS_FC4D5F8FF, Traes_6AL_147B3DC64, Traes_6AL_3751FB9EB, Traes_6AL_4084532FC1, Traes_6AL_6007C29A2, Traes_6AL_6378F9D26, Traes_6AL_639BEAAD8, Traes_6AL_650753FBC, Traes_6AL_73243BC5A, Traes_6AL_75BA4C59A, Traes_6AL_869ECBDCD, Traes_6AL_89BBAB9FF, Traes_6AL_8A549B7A4, Traes_6AL_8C43F1B3B, Traes_6AL_94E56D120, Traes_6AL_9AC15F055, Traes_6AL_A846FC781, Traes_6AL_AB069CEE5, Traes_6AL_AE17AA751, Traes_6AL_B17CE05ED, Traes_6AL_CADD55B80,
Traes_6AL_CB9649891, Traes_6AL_D0C41942F, Traes_6AL_D10E3946B, Traes_6AL_D574D59BC, Traes_6AL_DDF740B0F, Traes_6AL_F1713C817, Traes_6AL_F382C352B, Traes_6AL_F61A12118, Traes_6AL_FCF2BA48D, Traes_6AS_0D08DEFD0, Traes_6AS_1912751AF, Traes_6AS_27134B09F, Traes_6AS_2CE740C42, Traes_6AS_3467F4867, Traes_6AS_356183EC7, Traes_6AS_522122669, Traes_6AS_70B2F2AE4, Traes_6AS_8B3740C56, Traes_6AS_9424F57DA, Traes_6AS_94E56D120, Traes_6AS_998C62B56, Traes_6AS_A34FCA58C, Traes_6AS_A7E73184D, Traes_6AS_A88CB01FD, Traes_6AS_B6522EDBF,
Traes_6AS_B9B4AD633, Traes_6AS_DA2E35BBA, Traes_6AS_E0891C248, Traes_6AS_F2DB64B65, Traes_6AS_F7032E740, Traes_6AS_FC4D5F8FF, Traes_6AS_FFD2F60A3, Traes_6BL_0FA7270E4, Traes_6BL_40CF9E3A9, Traes_6BL_4A85141F8, Traes_6BL_503A71C96, Traes_6BL_55CCE9D5A, Traes_6BL_577C27D0D, Traes_6BL_6763F2BD3, Traes_6BL_6FBAEAEBD, Traes_6BL_790C095EE, Traes_6BL_8230A57B1, Traes_6BL_8EC8592AF, Traes_6BL_94E56D120, Traes_6BL_A169A3ECB, Traes_6BL_A23DE404D, Traes_6BL_B1673B99B, Traes_6BL_BE1824E98, Traes_6BL_C762FF054, Traes_6BL_CD3A4B6E4,
Traes_6BL_E61F4BEDE, Traes_6BL_FC4D5F8FF, Traes_6BL_FF26CBFBF, Traes_6BS_0BF4BB507, Traes_6BS_0C31F9FEF, Traes_6BS_101A50628, Traes_6BS_15B6ECB56, Traes_6BS_2D1CA1D4F, Traes_6BS_2F2D81FF5, Traes_6BS_31A689F66, Traes_6BS_4B763762E, Traes_6BS_5A782867F, Traes_6BS_60CC9ACE8, Traes_6BS_6FD82424C1, Traes_6BS_7CE124404, Traes_6BS_896473A9E, Traes_6BS_8970C1B78, Traes_6BS_94E56D120, Traes_6BS_959E15F6C, Traes_6BS_97770F04E, Traes_6BS_9AF7714B0, Traes_6BS_9DFB8BB4D, Traes_6BS_B1DDEA8D7, Traes_6BS_C0A9156D5, Traes_6BS_C7D673EA2,
Traes_6BS_E323ECAC1, Traes_6BS_E420DDD6D, Traes_6BS_F61A12118, Traes_6BS_FC4D5F8FF, Traes_6DL_12B2487BC, Traes_6DL_1D8021930, Traes_6DL_2BA1B2586, Traes_6DL_3286E5385, Traes_6DL_41E77A3BA, Traes_6DL_5093BFA13, Traes_6DL_5EF8EAD26, Traes_6DL_64EDA85A0, Traes_6DL_65AB15A4C, Traes_6DL_6FAD063EE, Traes_6DL_89F7A3672, Traes_6DL_8BB9C8AB8, Traes_6DL_925C3305A, Traes_6DL_94E56D120, Traes_6DL_9CC6A4957, Traes_6DL_A4387A27F, Traes_6DL_AA63BDA80, Traes_6DL_AA63BDA801, Traes_6DL_AA63BDA802, Traes_6DL_AA63BDA803, Traes_6DL_AA63BDA804,
Traes_6DL_BA1A4060C, Traes_6DL_D22CB42C8, Traes_6DL_D7E2BAB04, Traes_6DL_DC91E760F, Traes_6DL_DF4336709, Traes_6DL_E3F49A7F9, Traes_6DL_F61A12118, Traes_6DL_FC4D5F8FF, Traes_6DL_FE22D7A4B, Traes_6DS_0D9B07FF5, Traes_6DS_13281E353, Traes_6DS_1F253DE31, Traes_6DS_2F56AA4F3, Traes_6DS_3BD22FED1, Traes_6DS_3F14D5A86, Traes_6DS_3FB5A7717, Traes_6DS_65C9FD79A, Traes_6DS_842054E13, Traes_6DS_87860878F, Traes_6DS_87D783E1C, Traes_6DS_8E81EA463, Traes_6DS_94E56D120, Traes_6DS_972D332F0, Traes_6DS_9C9165820, Traes_6DS_BF2C8D0EE,
Traes_6DS_C3091355F, Traes_6DS_C768527A4, Traes_6DS_E35D3E8AD, Traes_6DS_F61A12118, Traes_6DS_FC4D5F8FF, Traes_6DS_FF48D4479, Traes_7AL_0555E0B39, Traes_7AL_0A5823569, Traes_7AL_1873B692E, Traes_7AL_1D58F8C34, Traes_7AL_34D47090A, Traes_7AL_410F225D7, Traes_7AL_492C9C1E4, Traes_7AL_53ECA4525, Traes_7AL_6599B5B49, Traes_7AL_94E56D120, Traes_7AL_9AD23808D, Traes_7AL_9C5630A4A, Traes_7AL_A64215A4A, Traes_7AL_DA3531C16, Traes_7AL_DB8C89873, Traes_7AL_DB96A5939, Traes_7AL_DF10BF65D, Traes_7AL_E72D60708, Traes_7AL_E97FD4565,
Traes_7AL_FC4D5F8FF, Traes_7AL_FD5EA0AEF, Traes_7AL_FFD2F60A3, Traes_7AS_0607C1B00, Traes_7AS_093D10DDC, Traes_7AS_17CCF7702, Traes_7AS_1C7EF3A78, Traes_7AS_2A9C6CD1F, Traes_7AS_30E1BEA44, Traes_7AS_3BD0B83E2, Traes_7AS_47F33286F, Traes_7AS_516D78F25, Traes_7AS_521489CF2, Traes_7AS_5F13AC15D, Traes_7AS_6E6A5CD04, Traes_7AS_7518142CD, Traes_7AS_94E56D120, Traes_7AS_9C42A4D51, Traes_7AS_ADDBD43D9, Traes_7AS_BDE4D9057, Traes_7AS_C581BE57E, Traes_7AS_C683A2829, Traes_7AS_D4AED70BF, Traes_7AS_D76BE1C79, Traes_7AS_E060F0347,
Traes_7AS_F0A544E3E, Traes_7AS_F61A12118, Traes_7AS_F9453680B, Traes_7AS_F9C6EBD97, Traes_7AS_F9E61753D, Traes_7AS_FC4D5F8FF, Traes_7AS_FC4D5F8FF1, Traes_7BL_0779B7405, Traes_7BL_09DD5A1DC, Traes_7BL_0B7990752, Traes_7BL_0D3B2A96A, Traes_7BL_0D56AD95C, Traes_7BL_15AECFE47, Traes_7BL_17313A070, Traes_7BL_1967826F1, Traes_7BL_2A9DBEEDC, Traes_7BL_549B598C7, Traes_7BL_54EC4FDEE, Traes_7BL_5AFBD701D, Traes_7BL_5B5682ED0, Traes_7BL_6BDDFFA06, Traes_7BL_79F811D03, Traes_7BL_83946C3EC, Traes_7BL_94E56D120, Traes_7BL_94E56D1201,
Traes_7BL_94E56D1202, Traes_7BL_9C2969114, Traes_7BL_9F651664B, Traes_7BL_B50098017, Traes_7BL_BA7E2D89E, Traes_7BL_D028E9F13, Traes_7BL_D2FE31B0F, Traes_7BL_E4BC8AB8B, Traes_7BL_ED87A0903, Traes_7BL_F36ABA73A, Traes_7BL_F55E909F8, Traes_7BL_F7B83E885, Traes_7BL_F881D7B03, Traes_7BL_FE6AAB369, Traes_7BS_12E61926B, Traes_7BS_2EA0B317B, Traes_7BS_4B284AA75, Traes_7BS_4F13F8218, Traes_7BS_62FDC3C38, Traes_7BS_65921164D, Traes_7BS_70A64FD98, Traes_7BS_8B223DC9D, Traes_7BS_8C0C58C34, Traes_7BS_94E56D120, Traes_7BS_B2B2B5D1A,
Traes_7BS_B39B41A8E, Traes_7BS_BEBDFAFA0, Traes_7BS_C0604DCF9, Traes_7BS_C261EC2A9, Traes_7BS_C4B4EE94A, Traes_7BS_D48ECD082, Traes_7BS_E49B5581E, Traes_7BS_F97EB850B, Traes_7BS_FB63C6B6E, Traes_7DL_0176A3542, Traes_7DL_0D7B2CE8F, Traes_7DL_13621DE2E, Traes_7DL_1C33E7915, Traes_7DL_30B685267, Traes_7DL_32DDF297F, Traes_7DL_3A58BB1E2, Traes_7DL_409803FAA, Traes_7DL_41A95488F, Traes_7DL_4BE93C71A, Traes_7DL_5740935BB, Traes_7DL_6104A2BE0, Traes_7DL_6139FBA95, Traes_7DL_6877D3A74, Traes_7DL_70490C1C2, Traes_7DL_7465925C6,
Traes_7DL_79E5CA83F, Traes_7DL_85FEF82C0, Traes_7DL_94E56D120, Traes_7DL_968225125, Traes_7DL_9782382BB, Traes_7DL_A7A759033, Traes_7DL_B8D42442D, Traes_7DL_C9CE0B51E, Traes_7DL_CC29D1C86, Traes_7DL_D285B5375, Traes_7DL_D779C5918, Traes_7DL_DA5CFE121, Traes_7DL_DF61CFE66, Traes_7DL_E9D7C13BC, Traes_7DL_ED37E0C99, Traes_7DL_F61A12118, Traes_7DL_F6AEFEDA5, Traes_7DL_FBBF585D2, Traes_7DS_1E77A4A3C, Traes_7DS_2058D75AB, Traes_7DS_2364A0469, Traes_7DS_24227F7D51, Traes_7DS_326830125, Traes_7DS_3E8479C28, Traes_7DS_41AC2C383,
Traes_7DS_4D3DBF10A, Traes_7DS_4E7A5CA01, Traes_7DS_5A288DEC1, Traes_7DS_78CDE815D, Traes_7DS_7E9BF82C6, Traes_7DS_80767C575, Traes_7DS_88E13F45E, Traes_7DS_8C8A5B578, Traes_7DS_96333466E, Traes_7DS_996B0734B, Traes_7DS_A143DCF75, Traes_7DS_A1673EBA1, Traes_7DS_A498CCC7D, Traes_7DS_C467DDB7B, Traes_7DS_C74DAC3CE, Traes_7DS_CB05DEC72, Traes_7DS_D16B7A9E5, Traes_7DS_D56FBFFD4, Traes_7DS_EDAE672DD

Regulon: Traes_7DL_ED348696E targets
